Pathway: Glyoxylate and dicarboxylate metabolism - Sulfitobacter rhodophyticola
KEGG pathway srhd00630
Organism: Sulfitobacter rhodophyticola (Prokaryotes > Bacteria > Alphaproteobacteria > Sulfitobacter)
Projected from a reference pathway through KEGG orthologs, so not all of it need apply to this organism.
Only part of this genome's gene assignments is listed here.
Class: Metabolism > Carbohydrate metabolism

[Reactions]
  2-Methylfumaryl-CoA => L-erythro-3-Methylmalyl-CoA. L-erythro-3-Methylmalyl-CoA <=> 2-Methylfumaryl-CoA + H2O (R05076, EC 4.2.1.148). Catalysed by 2-methylfumaryl-CoA hydratase: AB4X18_10360.
  (R)-Methylmalonyl-CoA <=> Succinyl-CoA (R00833, EC 5.4.99.2). Catalysed by methylmalonyl-CoA mutase: scpA (AB4X18_07565).
  Glycine => L-Serine. 5,10-Methylenetetrahydrofolate + Glycine + H2O <=> Tetrahydrofolate + L-Serine (R00945, EC 2.1.2.1). Catalysed by glycine hydroxymethyltransferase: glyA (AB4X18_20835).
  Glycine => Ammonia. Glycine + Tetrahydrofolate + NAD+ <=> 5,10-Methylenetetrahydrofolate + Ammonia + CO2 + NADH + H+ (R01221, EC 1.4.1.27). Catalysed by dihydrolipoyl dehydrogenase: lpdA (AB4X18_03455), lpdA (AB4X18_10425).
  (S)-Malate <=> Oxaloacetate. (S)-Malate + NAD+ <=> Oxaloacetate + NADH + H+ (R00342, EC 1.1.1.37). Catalysed by malate dehydrogenase: mdh (AB4X18_10325).
